# Tryptophan metabolism - Franconibacter pulveris
KEGG pathway fpul00380
Organism: Franconibacter pulveris (Prokaryotes > Bacteria > Enterobacteria > Franconibacter)
Projected from a reference pathway through KEGG orthologs, so not all of it need apply to this organism.
Class: Metabolism > Amino acid metabolism

[Reactions]
- 3-Hydroxyanthranilate => Cinnavalininate. 2 3-Hydroxyanthranilate + 4 Oxygen <=> Cinnavalininate + 2 Superoxide + 2 Hydrogen peroxide + 2 H+ (R02670, EC 1.11.1.6). Catalysed by catalase: ACBV55_11745, katE (ACBV55_13265), ACBV55_15900.
- Indolepyruvate => Indole-3-acetaldehyde. Indolepyruvate <=> Indole-3-acetaldehyde + CO2 (R01974, EC 4.1.1.74). Catalysed by indolepyruvate decarboxylase: ACBV55_16500.
- Indole-3-acetaldehyde => Indole-3-acetate. Indole-3-acetaldehyde + NAD+ + H2O <=> Indole-3-acetate + NADH + H+ (R02678, EC 1.2.1.3). Catalysed by aldehyde dehydrogenase (NAD+): ACBV55_01775.
- (Indol-3-yl)acetamide => Indole-3-acetate. (Indol-3-yl)acetamide + H2O <=> Indole-3-acetate + Ammonia (R03096, EC 3.5.1.4). Catalysed by amidase: ACBV55_05765.
- 2-Oxoadipate => Glutaryl-CoA. 2-Oxoadipate + CoA + NAD+ <=> Glutaryl-CoA + CO2 + NADH + H+ (R01933, EC 1.2.1.-). Catalysed by dihydrolipoyl dehydrogenase: lpdA (ACBV55_03560); 2-oxoglutarate dehydrogenase E2 component (dihydrolipoamide succinyltransferase): odhB (ACBV55_06335).
- Crotonoyl-CoA => (S)-3-Hydroxybutanoyl-CoA. (S)-3-Hydroxybutanoyl-CoA <=> Crotonoyl-CoA + H2O (R03026, EC 4.2.1.17). Catalysed by 3-hydroxyacyl-CoA dehydrogenase / enoyl-CoA hydratase / 3-hydroxybutyryl-CoA epimerase: fadJ (ACBV55_16250); 3-hydroxyacyl-CoA dehydrogenase / enoyl-CoA hydratase / 3-hydroxybutyryl-CoA epimerase / enoyl-CoA isomerase: fadB (ACBV55_01035).
- (S)-3-Hydroxybutanoyl-CoA => Acetoacetyl-CoA. (S)-3-Hydroxybutanoyl-CoA + NAD+ <=> Acetoacetyl-CoA + NADH + H+ (R01975, EC 1.1.1.35). Catalysed by 3-hydroxyacyl-CoA dehydrogenase / enoyl-CoA hydratase / 3-hydroxybutyryl-CoA epimerase: fadJ; 3-hydroxyacyl-CoA dehydrogenase / enoyl-CoA hydratase / 3-hydroxybutyryl-CoA epimerase / enoyl-CoA isomerase: fadB.
- Acetoacetyl-CoA => Acetyl-CoA. 2 Acetyl-CoA <=> CoA + Acetoacetyl-CoA (R00238, EC 2.3.1.9). Catalysed by acetyl-CoA C-acetyltransferase: ACBV55_18740, ACBV55_19410.
- 5-Hydroxyindoleacetaldehyde => 5-Hydroxyindoleacetate. 5-Hydroxyindoleacetaldehyde + NAD+ + H2O <=> 5-Hydroxyindoleacetate + H+ + NADH (R04903, EC 1.2.1.3). Catalysed by aldehyde dehydrogenase (NAD+): ACBV55_01775.
